Lipoprotein biosynthesis (signal peptide cleavage) in Halalkalibacter krulwichiae

Class: Protein modification. Proteins placed by automatic annotation (unreviewed entries).

Other members. Genes: lspA (BkAM31D_15145, A0A1X9MKB9)
